# Mitochondrial Electron Transport Chain (SMP0087514, PW088533)

Organism: Caenorhabditis elegans
Category: Metabolic
Propagated by homology from PW000165

## Summary
The electron transport chain in mitochondria leads to the transport of hydrogen ions across the inner membrane of the mitochndria, and this proton gradient is eventually used in the production of ATP. Electrons travel down a chain of electron carriers in the inner mitochondrial membrane, ending with oxygen. The outer membrane of the mitochondrion is permeable to ions and other small molecules and nothing in this pathway requires a specific transporter to enter into the intermembrane space. However, the inner membrane is only permeable to water, oxygen and carbon dioxide, and all other molecules, including protons, require transport proteins. Phosphate is able to enter the mitochondrial matrix via the glucose-6-phosphate translocase, and ADP is able to enter the matrix as ATP leaves it via the ADP/ATP translocase 1 protein. Electrons donated by NADH can enter the electron transport chain as NADH dehydrogenase, known as complex I, facilitates their transfer to ubiquinone, also known as coenzyme Q10. As this occurs, the coenzyme Q10 becomes reduced to form ubiquinol, and protons are pumped from the intermembrane space to the matrix. Lower energy electrons can also be donated to complex II, which includes succinate dehydrogenase and contains FAD. These electrons move from succinic acid to the FAD in the enzyme complex, and then to coenzyme Q10, which is reduced to ubiquinol. Throughout this, succinic acid from the citric acid cycle is converted to fumaric acid, which then returns to the citric acid cycle. This step, unlike the others in the electron transport chain, does not result in any protons being pumped from the matrix to the intermembrane space. Regardless of which complex moved the electrons to coenzyme Q10, the cytochrome b-c1 complex, also known as complex III, catalyzes the movement of electrons from ubiquinol to cytochrome c, oxidizing ubiquinol to ubiquinone and reducing cytochrome c. This process also leads to the pumping of hydrogen ions into the intermembrane space. Finally, the transfer of electrons from the reduced cytochrome c is catalyzed by cytochrome c oxidase, also known as complex IV of the electron transport chain. This reaction oxidizes cytochrome c for further electron transport, and transfers the electrons to oxygen, forming molecules of water. This reaction also allows protons to be pumped across the membrane. The proton gradient that is built up through the electron transport chain allows protons to flow through the ATP synthase proteins in the mitochondrial inner membrane, providing the energy required to synthesize ATP from ADP.

## Steps
1. Transport: Adenosine diphosphate [Mitochondrial Outer Membrane] + Adenosine triphosphate [Mitochondrial Matrix] => Adenosine triphosphate [Mitochondrial Outer Membrane] + Adenosine diphosphate [Mitochondrial Matrix]; transporter: Probable calcium-binding mitochondrial carrier F17E5.2 (F17E5.2)
2. Transport: Phosphate [Cytosol] => Phosphate [Mitochondrial Outer Membrane]
3. Transport: Phosphate [Mitochondrial Outer Membrane] => Phosphate [Mitochondrial Matrix]; transporter: Uncharacterized protein (CELE_F47B8.10)
4. Transport: Adenosine triphosphate [Mitochondrial Outer Membrane] => Adenosine triphosphate [Cytosol]
5. Transport: Adenosine diphosphate [Cytosol] => Adenosine diphosphate [Mitochondrial Outer Membrane]
6. Cytochrome c [Mitochondrial Matrix] + Hydrogen Ion [Mitochondrial Matrix] + Water [Mitochondrial Matrix] => Cytochrome c [Mitochondrial Matrix] + Oxygen [Mitochondrial Intermembrane Space] + Hydrogen Ion [Mitochondrial Matrix] + Hydrogen Ion [Mitochondrial Intermembrane Space]; EC 1.9.3.1
7. NAD + D-Glyceraldehyde 3-phosphate => Phosphate + NADH + Glyceric acid 1,3-biphosphate; catalysed by Glyceraldehyde-3-phosphate dehydrogenase (gpd-3); in Cytosol
8. Ubiquinol-8 [Mitochondrial Inner Membrane] + Hydrogen Ion [Mitochondrial Matrix] + Cytochrome c [Mitochondrial Matrix] => Coenzyme Q10 [Mitochondrial Inner Membrane] + Hydrogen Ion [Mitochondrial Intermembrane Space] + Cytochrome c [Mitochondrial Matrix]; catalysed by Cytochrome b-c1 complex subunit 1, mitochondrial (ucr-1) in Mitochondrial Inner Membrane
9. Coenzyme Q10 + Succinic acid => Ubiquinol-8 + Fumaric acid; catalysed by Succinate dehydrogenase (sdhd-1, sdhb-1, sdha-1, mev-1); EC 1.3.5.1; in Mitochondrial Inner Membrane
10. Coenzyme Q10 + Glycerol 3-phosphate => Ubiquinol-8 + Dihydroxyacetone phosphate; catalysed by Probable glycerol-3-phosphate dehydrogenase, mitochondrial (T25G3.4); EC 1.1.5.3; in Mitochondrial Intermembrane Space
11. Transport: Dihydroxyacetone phosphate [Mitochondrial Intermembrane Space] => Dihydroxyacetone phosphate [Cytosol]
12. Dihydroxyacetone phosphate + NADH => NAD + Glycerol 3-phosphate; catalysed by Glycerol-3-phosphate dehydrogenase [NAD(+)], cytoplasmic (gpdh-2); EC 1.1.1.8; in Cytosol
13. Transport: Glycerol 3-phosphate [Mitochondrial Intermembrane Space] => Glycerol 3-phosphate [Cytosol]

## Linked pathways
Citric Acid Cycle (SMP0000057) via Fumaric acid, Succinic acid; Gluconeogenesis (SMP0000128) via Glyceric acid 1,3-biphosphate, D-Glyceraldehyde 3-phosphate

## Proteins
Putative succinate dehydrogenase [ubiquinone] cytochrome b small subunit, mitochondrial (sdhd-1, O62215); Probable calcium-binding mitochondrial carrier F17E5.2 (F17E5.2, Q19529); Succinate dehydrogenase cytochrome b560 subunit, mitochondrial (mev-1, P41956); Probable glycerol-3-phosphate dehydrogenase, mitochondrial (T25G3.4, Q22793); Glyceraldehyde-3-phosphate dehydrogenase 3 (gpd-3, P17330); Succinate dehydrogenase [ubiquinone] iron-sulfur subunit, mitochondrial (sdhb-1, O44075); Succinate dehydrogenase [ubiquinone] flavoprotein subunit, mitochondrial (sdha-1, Q34089); Uncharacterized protein (CELE_F47B8.10, Q20523); Probable glycerol-3-phosphate dehydrogenase 2 (gpdh-2, P34517); Cytochrome c 2.1 (cyc-2.1, O44479); Cytochrome b-c1 complex subunit 1, mitochondrial (ucr-1, P98080)

## Metabolites
Adenosine diphosphate; Adenosine triphosphate; Coenzyme Q10; D-Glyceraldehyde 3-phosphate; Dihydroxyacetone phosphate; Fumaric acid; Glyceric acid 1,3-biphosphate; Glycerol 3-phosphate; Hydrogen Ion; NAD; NADH; Oxygen; Phosphate; Succinic acid; Ubiquinol-8; Water